Phenylalanine, tyrosine and tryptophan biosynthesis in Bowdeniella massiliensis
Subsystem of 2932264.3 (emmamglass/ProbioticsAndWomensHealth), a genome-scale metabolic model of Bowdeniella massiliensis. It holds 17 reactions and 22 genes.
The model file names no subsystems; reactions are grouped by the subsystem or pathway that their identifiers have in BiGG, VMH, KEGG or MetaCyc, so a group may be only a fragment of its pathway.
Identifiers like orn:DV701_01925 are KEGG genes, often of other species, which seem to stand in for this genome's matching genes.

1. ATP:shikimate 3-phosphotransferase, EC 2.7.1.71
   Shikimate + ATP <-> 3-phosphoshikimate + ADP + H+  (cytosol)
   Genes: orn:DV701_01925 or strc:AA958_03190 or lyt:DWG18_03080

2. 3-Phosphoshikimate 1-Carboxyvinyltransferase, EC 2.5.1.19
   Phosphoenolpyruvate + 3-phosphoshikimate -> 5-O--1-Carboxyvinyl-3-phosphoshikimate + Phosphate  (cytosol)
   Genes: rmr:Rmar_2502

3. Chorismate Synthase, EC 4.2.3.5
   5-O--1-Carboxyvinyl-3-phosphoshikimate -> Phosphate + Chorismate  (cytosol)
   Genes: brv:CFK39_00005 or gez:FE251_08160

4. ANS, EC 4.1.3.27
   Chorismate + L-Glutamine -> Anthranilate + Pyruvate + L-Glutamate + H+  (cytosol)
   Genes: cfl:Cfla_1992

5. ANPRT, EC 2.4.2.18
   Anthranilate + PRPP -> N-5-phosphoribosyl-anthranilate + PPi + H+  (cytosol)
   Genes: sat:SYN_02590 or daa:AKL17_1428 or actt:DDD63_06950

6. Chorismate Pyruvate-Lyase (Amino-Accepting; Anthranilate-Forming), EC 4.1.3.27
   NH3 + Chorismate -> H2O + Pyruvate + H+ + Anthranilate  (cytosol)
   Genes: cfl:Cfla_1992

7. Chorismate Mutase, EC 5.4.99.5
   Chorismate -> Prephenate  (cytosol)
   Genes: ica:Intca_2305

8. Prephenate Dehydrogenase, EC 1.3.1.12
   Prephenate + NAD -> p-hydroxyphenylpyruvate + NADH + CO2  (cytosol)
   Genes: bcv:Bcav_2151

9. Prephenate Dehydratase, EC 4.2.1.51, 4.2.1.91
   H+ + Prephenate -> H2O + CO2 + Phenylpyruvate  (cytosol)
   Genes: kfl:Kfla_2317 or bbay:A4V04_08065

10. Dahpsyn-Rxn.N, EC 2.5.1.54, 4.1.2.15
   H2O + Phosphoenolpyruvate + D-Erythrose4-phosphate -> DAHP + Phosphate  (cytosol)
   Genes: gez:FE251_08830

11. 3-Dehydroquinate-Synthase-Rxn.D, EC 4.2.3.4
   DAHP -> Phosphate + 5-Dehydroquinate  (cytosol)
   Genes: lyt:DWG18_03080

12. 3-DEHYDROQUINATE-DEHYDRATASE-RXN, EC 4.2.1.10
   5-Dehydroquinate <-> H2O + 3-Dehydroshikimate  (cytosol)
   Genes: puv:PUV_21100 or ele:Elen_2547

13. Shikimate 5-Dehydrogenase, EC 1.1.1.25, 1.1.1.282
   NADP + Shikimate <-> 3-Dehydroshikimate + NADPH + H+  (cytosol)
   Genes: kyr:CVV65_10075 or puv:PUV_21100 or ptp:RCA23_c30470

14. 1-(2-Carboxyphenylamino)-1-deoxy-D-ribulose-5-phosphate, EC 4.1.1.48
   1-(2-carboxyphenylamino)-1-deoxyribulose 5-phosphate + H+ -> H2O + CO2 + Indoleglycerol phosphate  (cytosol)
   Genes: gez:FE251_07130

15. (1S,2R)-1-C-(Indol-3-Yl)Glycerol 3-Phosphate D-Glyceraldehyde-3-Phosphate-Lyase, EC 4.1.2.8, 4.2.1.20
   Indoleglycerol phosphate <-> Glyceraldehyde3-phosphate + indol  (cytosol)
   Genes: salc:C2138_06635 or gez:FE251_07140

16. L-Serine hydro-lyase (adding indoleglycerol-phosphate), EC 4.2.1.122, 4.2.1.20
   L-Serine + indol -> L-Tryptophan + H2O  (cytosol)
   Genes: salc:C2138_06635 or gez:FE251_07140

17. L-Arogenate hydro-lyase (decarboxylating), EC 4.2.1.51, 4.2.1.91
   Pretyrosine + H+ -> H2O + CO2 + L-Phenylalanine  (cytosol)
   Genes: kfl:Kfla_2317 or bbay:A4V04_08065